Ribosome 30S subunit in Alloactinosynnema L-07

Genome GCF_900070365.1 (Actinomycetota); 20 of 21 orthologous groups present.

- RpsA, Ribosomal protein S1 (COG0539): BN1701_RS05510 (WP_054046105.1, 501 aa)
- RpsB, Ribosomal protein S2 (COG0052): BN1701_RS16855 (WP_054049976.1, 290 aa)
- RpsC, Ribosomal protein S3 (COG0092): BN1701_RS23425 (WP_054052243.1, 274 aa)
- RpsD, Ribosomal protein S4 or related protein (COG0522): BN1701_RS23240 (WP_054052185.1, 201 aa)
- RpsE, Ribosomal protein S5 (COG0098): BN1701_RS23370 (WP_054052228.1, 221 aa)
- RpsF, Ribosomal protein S6 (COG0360): BN1701_RS26315 (WP_082860426.1, 96 aa)
- RpsG, Ribosomal protein S7 (COG0049): BN1701_RS23475 (WP_018682836.1, 156 aa)
- RpsH, Ribosomal protein S8 (COG0096): BN1701_RS23385 (WP_054052233.1, 132 aa)
- RpsI, Ribosomal protein S9 (COG0103): BN1701_RS23130 (WP_231949681.1, 213 aa)
- RpsJ, Ribosomal protein S10 (COG0051): BN1701_RS23460 (WP_003938093.1, 101 aa)
- RpsK, Ribosomal protein S11 (COG0100): BN1701_RS23245 (WP_054052188.1, 135 aa)
- RpsL, Ribosomal protein S12 (COG0048): BN1701_RS23480 (WP_030473471.1, 124 aa)
- RpsM, Ribosomal protein S13 (COG0099): BN1701_RS23255 (WP_054052191.1, 126 aa)
- RpsN, Ribosomal protein S14 (COG0199): BN1701_RS23390 (WP_054052234.1, 61 aa)
- RpsO, Ribosomal protein S15P/S13E (COG0184): BN1701_RS16435 (WP_054049835.1, 89 aa)
- RpsP, Ribosomal protein S16 (COG0228): BN1701_RS16935 (WP_054050005.1, 150 aa)
- RpsQ, Ribosomal protein S17 (COG0186): BN1701_RS23410 (WP_054052238.1, 91 aa)
- RpsR, Ribosomal protein S18 (COG0238): BN1701_RS26325 (WP_054053205.1, 82 aa)
- RpsS, Ribosomal protein S19 (COG0185): BN1701_RS23435 (WP_018682829.1, 93 aa)
- RpsT, Ribosomal protein S20 (COG0268): BN1701_RS02445 (WP_054045054.1, 87 aa)
Not found in this genome: RpsU (COG0828)
